Chlorocyclohexane and chlorobenzene degradation in unclassified Alistipes (metagenomic species pangenome msp_0335)
Subsystem of Gut microbiome atlas model msp_0335, a genome-scale metabolic model of unclassified Alistipes (metagenomic species pangenome msp_0335). It holds 5 reactions.
The model file names no subsystems; reactions are grouped by the subsystem or pathway that their identifiers have in BiGG, VMH, KEGG or MetaCyc, so a group may be only a fragment of its pathway.

1. Chloroacetic acid halidohydrolase (rxn03599), EC 3.8.1.2, 3.8.1.3
   H2O + Chloroacetic acid <=> H+ + Cl- + Glycolate  (cytosol)

2. 1,3,4,6-Tetrachloro-1,4-cyclohexadiene chlorohydrolase (rxn03670), EC 3.8.1.5
   H2O + 1,3,4,6-Tetrachloro-1,4-cyclohexadiene <=> H+ + Cl- + 2,4,5-Trichloro-2,5-cyclohexadiene-1-ol  (cytosol)

3. rxn03671, EC 3.8.1.5
   H2O + 2,4,5-Trichloro-2,5-cyclohexadiene-1-ol <=> H+ + Cl- + 2,5-Dichloro-2,5-cyclohexadiene-1,4-diol  (cytosol)

4. beta-hexachlorocyclohexane halidohydrolase (rxn07484), EC 3.8.1.5
   H2O + beta-BHC <=> H+ + Cl- + beta-2,3,4,5,6-Pentachlorocyclohexanol  (cytosol)

5. beta-2,3,4,5,6-Pentachlorocyclohexanol halidohydrolase (rxn07485), EC 3.8.1.5
   H2O + beta-2,3,4,5,6-Pentachlorocyclohexanol <=> H+ + Cl- + beta-2,3,5,6-Tetrachloro-1,4-cyclohexanediol  (cytosol)